PANK1: predicted functional interactions
Reactome functional interaction network. Organism: Homo sapiens.

PANK1 has a predicted functional interaction (classifier score) with PANK2 (0.93).